Pathway: Homologous recombination - Mycoplasmopsis columbina
KEGG pathway mcom03440
Organism: Mycoplasmopsis columbina (Prokaryotes > Bacteria > Mycoplasmatota > Mycoplasmopsis)
The steps and any description are KEGG's general ones. This genome's genes are matched to them by orthology.
Only part of this genome's gene assignments is listed here.
Class: Genetic Information Processing > Replication and repair

Genes:
- dnaB (NCTC10178_00449): replicative DNA helicase [K02314; EC 5.6.2.3]
- dnaG (NCTC10178_00282): DNA primase [K02316; EC 2.7.7.101]
- dnaE (NCTC10178_00256): DNA polymerase III alpha subunit [K02337; EC 2.7.7.7]
- dnaN (NCTC10178_00002): DNA polymerase III, beta subunit [K02338; EC 2.7.7.7]
- holA (NCTC10178_00465): DNA-directed DNA polymerase [K02340; EC 2.7.7.7]
- holB (NCTC10178_00414): DNA polymerase III subunit delta [K02341; EC 2.7.7.7]
- dnaX (NCTC10178_00410): DNA-directed DNA polymerase [K02343; EC 2.7.7.7]
- ssb (NCTC10178_00478): single strand binding protein [K03111]
- ruvA (NCTC10178_00535): Holliday junction DNA helicase [K03550]
- ruvB (NCTC10178_00536): Holliday junction DNA helicase RuvB [K03551; EC 5.6.2.4]
- recA (NCTC10178_00140): recombinase protein, RecA [K03553]
- recD (NCTC10178_00645): exodeoxyribonuclease V C-terminal fragment [K03581; EC 3.1.11.5]
- recO (NCTC10178_00120): recombinational DNA repair protein O [K03584]
- pcrA (NCTC10178_00381): ATP-dependent DNA helicase UvrD\/PcrA [K03657; EC 5.6.2.4]
- prfA2 (NCTC10178_00033): penicillin-binding protein-related factor A recombinase [K03700]
- polC_2 (NCTC10178_00609): DNA polymerase III polC-type [K03763; EC 2.7.7.7]
- recR (NCTC10178_00412): recombinational DNA repair protein [K06187]
- dnaI (NCTC10178_00597): primosomal protein DnaI [K11144]
